Hepatitis C - Sturnira hondurensis
KEGG pathway shon05160
Organism: Sturnira hondurensis (Eukaryotes > Animals > Mammals > Chiroptera)
Genes are placed on KEGG's reference pathway by orthology. The organism may not use every step.
Class: Human Diseases > Infectious disease: viral

[Interactions and regulation (reference wiring, genes placed by orthology)]
* 2-5A activates 118977154 [OAS]/118991120 [OAS]/118991332 [OAS] and RNASEL.
* RIGI activates MAVS.
* MAVS indirectly activates CHUK/IKBKB/IKBKG.
* MAVS binds TRAF3.
* TRAF3 indirectly activates the complex of TBK1 + IKBKE.
* The complex of TBK1 + IKBKE activates IRF7 by phosphorylation.
* IRF7 induces expression of 118978917 [IFNA] group (118978917 [IFNA], 118984066 [IFNA], 118997983 [IFNA], 118997987 [IFNB], 118997988 [IFNB], 118997989 [IFNB], 118997990 [IFNB]), IFNG, TNF and CXCL10/118985011 [CXCL10].
* CHUK/IKBKB/IKBKG phosphorylates NFKBIA.
* NFKB1/RELA dissociates from NFKBIA.
* NFKB1/RELA induces expression of TNF and CXCL10/118985011 [CXCL10].
* EIF2AK2 activates EIF2S1.
* EIF2AK2 activates CHUK/IKBKB/IKBKG by phosphorylation.
* TLR3 activates TICAM1.
* TICAM1 activates TRAF3 and the complex of TRAF6 + RIPK1.
* 118978917 [IFNA] group activates the complex of IFNAR1 + IFNAR2.
* The complex of IFNAR1 + IFNAR2 binds JAK1.
* JAK1 activates STAT1/STAT2 by phosphorylation.
* STAT1/STAT2 binds IRF9.
* IRF9 induces expression of 118977154 [OAS]/118991120 [OAS]/118991332 [OAS], EIF2AK2, IRF7, MX2/MX1 and RSAD2.
* SOCS3 inhibits STAT1/STAT2.
* EGF activates EGFR.
* EGFR binds GRB2.
* GRB2 binds SOS2/SOS1.
* SOS2/SOS1 activates HRAS/KRAS/NRAS.
* HRAS/KRAS/NRAS activates BRAF/RAF1/ARAF.
* BRAF/RAF1/ARAF activates MAP2K1/MAP2K2.
* MAP2K1/MAP2K2 activates MAPK3/MAPK1 by phosphorylation.
* PIK3R2 group (PIK3R2, PIK3R3, PIK3R1, PIK3CD, PIK3CB, 118995662 [PIK3CA_B_D]) activates Phosphatidylinositol-3,4,5-trisphosphate.
* Phosphatidylinositol-3,4,5-trisphosphate activates AKT2/AKT1/AKT3 by phosphorylation.
* AKT2/AKT1/AKT3 inhibits GSK3B, BAD and CDKN1A by phosphorylation.
* GSK3B inhibits CTNNB1.
* PPP2R1A group (PPP2R1A, PPP2R1B, PPP2R2A, PPP2R2B, PPP2R2C, PPP2R2D, PPP2CA, PPP2CB) indirectly inhibits STAT1/STAT2.
* PIAS1 inhibits STAT1/STAT2.
* YWHAB group (YWHAB, YWHAZ, YWHAQ, YWHAE, YWHAH, YWHAG, 118976093 [YWHAG_H]) inhibits BRAF/RAF1/ARAF.
* TNF activates TNFRSF1A.
* TNFRSF1A binds TRADD.
* TRADD activates TRAF2 and FADD.
* TRAF2 indirectly activates CHUK/IKBKB/IKBKG.
* CHUK/IKBKB/IKBKG activates NFKBIA.
* FADD activates CASP8.
* CASP8 activates BID and CASP3.
* BID activates BAK1.
* BAK1 activates CYCS/118985954 [CYC]/119001286 [CYC].
* CYCS/118985954 [CYC]/119001286 [CYC] activates CASP9.
* CASP9 activates CASP3.
* TP53 induces expression of CDKN1A.
* CDKN1A inhibits CDK2/CDK4/CDK6.
* CDK2/CDK4/CDK6 activates RB1.
* RB1 dissociates from E2F1/E2F2/E2F3.
* PSME3 activates the complex of RXRA + NR1H3.
* The complex of RXRA + NR1H3 induces expression of CCND1, CDK4 and MYC.
* The complex of RXRA + PPARA induces expression of CCND1, CDK4 and MYC.
* FASLG activates FAS.
* FAS activates FADD.
* CFLAR inhibits CASP8.
* APAF1 binds CASP9.

[Genes]
* PIK3CD (118986375): phosphatidylinositol 4,5-bisphosphate 3-kinase catalytic subunit delta isoform isoform X1 [K00922; EC 2.7.1.153]
* 118995662: phosphatidylinositol-4,5-bisphosphate 3-kinase catalytic subunit alpha/beta/delta [K00922; EC 2.7.1.153]
* PIK3CB (118997522): phosphatidylinositol 4,5-bisphosphate 3-kinase catalytic subunit beta isoform isoform X1 [K00922; EC 2.7.1.153]
* RNASEL (118979149): ribonuclease L [K01165]
* APAF1 (119002556): apoptotic protease-activating factor 1 [K02084]
* CDK4 (118975891): cyclin-dependent kinase 4 [K02089; EC 2.7.11.22]
* CDK6 (119000945): cyclin-dependent kinase 6 [K02091; EC 2.7.11.22]
* CTNNB1 (118976240): catenin beta-1 [K02105]
* BAD (118991674): bcl2-associated agonist of cell death isoform X1 [K02158]
* CASP3 (118993073): caspase-3 [K02187; EC 3.4.22.56]
* CDK2 (118975970): cyclin-dependent kinase 2 isoform X1 [K02206; EC 2.7.11.22]
* FADD (118998399): FAS-associated death domain protein [K02373]
* NFKB1 (118979949): nuclear factor NF-kappa-B p105 subunit isoform X1 [K02580]
* PIK3R2 (118975178): phosphatidylinositol 3-kinase regulatory subunit beta [K02649]
* PIK3R3 (118982454): phosphatidylinositol 3-kinase regulatory subunit gamma isoform X1 [K02649]
* PIK3R1 (118998595): phosphatidylinositol 3-kinase regulatory subunit alpha isoform X1 [K02649]
* HRAS (118982230): GTPase HRas isoform X1 [K02833]
* RIPK1 (118986453): receptor-interacting serine/threonine-protein kinase 1 isoform X1 [K02861; EC 2.7.11.1]
* GSK3B (118986594): glycogen synthase kinase-3 beta isoform X1 [K03083; EC 2.7.11.26]
* SOS2 (118992372): son of sevenless homolog 2 [K03099]
* SOS1 (119001478): son of sevenless homolog 1 isoform X1 [K03099]
* TNF (118987585): tumor necrosis factor isoform X1 [K03156]
* TNFRSF1A (119002559): tumor necrosis factor receptor superfamily member 1A isoform X1 [K03158]
* TRADD (118983883): tumor necrosis factor receptor type 1-associated DEATH domain protein isoform X1 [K03171]
* TRAF2 (118980132): TNF receptor-associated factor 2 [K03173; EC 2.3.2.27]
* TRAF3 (118976597): TNF receptor-associated factor 3 isoform X1 [K03174]
* TRAF6 (118983180): TNF receptor-associated factor 6 [K03175; EC 2.3.2.27]
* EIF2S1 (118976650): translation initiation factor 2 subunit 1 [K03237]
* EIF3E (118988600): eukaryotic translation initiation factor 3 subunit E [K03250]
* PPP2R1A (118999829): serine/threonine-protein phosphatase 2A 65 kDa regulatory subunit A alpha isoform isoform X1 [K03456]
* PPP2R1B (119000517): serine/threonine-protein phosphatase 2A 65 kDa regulatory subunit A beta isoform isoform X1 [K03456]
* PPP2R2A (118981873): serine/threonine-protein phosphatase 2A 55 kDa regulatory subunit B alpha isoform isoform X1 [K04354]
* PPP2R2B (118986187): serine/threonine-protein phosphatase 2A 55 kDa regulatory subunit B beta isoform isoform X1 [K04354]
* PPP2R2C (118987064): protein phosphatase 2, regulatory subunit B, gamma [K04354]
* PPP2R2D (118990570): serine/threonine-protein phosphatase 2A 55 kDa regulatory subunit B delta isoform isoform X1 [K04354]
* EGF (118977074): pro-epidermal growth factor isoform X1 [K04357]
* EGFR (118983507): epidermal growth factor receptor isoform X1 [K04361; EC 2.7.10.1]
* GRB2 (119000762): growth factor receptor-bound protein 2 [K04364]
* BRAF (118989073): serine/threonine-protein kinase B-raf isoform X1 [K04365; EC 2.7.11.1]
* RAF1 (118990300): RAF proto-oncogene serine/threonine-protein kinase [K04366; EC 2.7.11.1]
* MAP2K1 (118992336): dual specificity mitogen-activated protein kinase kinase 1 [K04368; EC 2.7.12.2]
* MAP2K2 (118984505): dual specificity mitogen-activated protein kinase kinase 2 isoform X1 [K04369; EC 2.7.12.2]
* MAPK3 (119000423): mitogen-activated protein kinase 3 [K04371; EC 2.7.11.24]
* MAPK1 (119001903): mitogen-activated protein kinase 1 [K04371; EC 2.7.11.24]
* MYC (118988677): myc proto-oncogene protein isoform X1 [K04377]
* PPP2CA (118990083): serine/threonine-protein phosphatase 2A catalytic subunit alpha isoform [K04382; EC 3.1.3.16]
* PPP2CB (118993143): serine/threonine-protein phosphatase 2A catalytic subunit beta isoform [K04382; EC 3.1.3.16]
* FASLG (118979183): tumor necrosis factor ligand superfamily member 6 [K04389]
* FAS (118987956): tumor necrosis factor receptor superfamily member 6 isoform X1 [K04390]
* CASP8 (118985238): caspase-8 [K04398; EC 3.4.22.61]
* CASP9 (118986319): caspase-9 [K04399; EC 3.4.22.62]
* TP53 (118974748): cellular tumor antigen p53 [K04451]
* AKT2 (118988089): RAC-beta serine/threonine-protein kinase [K04456; EC 2.7.11.1]
* AKT1 (118988441): RAC-alpha serine/threonine-protein kinase [K04456; EC 2.7.11.1]
* AKT3 (119003271): RAC-gamma serine/threonine-protein kinase [K04456; EC 2.7.11.1]
* CHUK (118999523): inhibitor of nuclear factor kappa-B kinase subunit alpha isoform X1 [K04467; EC 2.7.11.10]
* CCND1 (118998396): G1/S-specific cyclin-D1 [K04503]
* IFNG (118989641): interferon gamma [K04687]
* STAT3 (118978208): signal transducer and activator of transcription 3 isoform X1 [K04692]
* IRF9 (118980890): interferon regulatory factor 9 isoform X1 [K04693]
* SOCS3 (118999677): suppressor of cytokine signaling 3 [K04696]
* PIAS1 (118992350): E3 SUMO-protein ligase PIAS1 isoform X1 [K04706; EC 2.3.2.-]
* CFLAR (118985241): CASP8 and FADD-like apoptosis regulator [K04724]
* BID (118995133): BH3-interacting domain death agonist [K04726]
* NFKBIA (118993928): NF-kappa-B inhibitor alpha [K04734]
* RELA (118991736): transcription factor p65 [K04735]
* IFNAR1 (119000288): interferon alpha/beta receptor 1 isoform X1 [K05130]
* IFNAR2 (119000285): interferon alpha/beta receptor 2 [K05131]
* TLR3 (118993092): toll-like receptor 3 [K05401]
* TBK1 (118998723): serine/threonine-protein kinase TBK1 [K05410; EC 2.7.11.10]
* 118978917: interferon alpha-2-like [K05414]
* 118984066: interferon alpha-4-like [K05414]
* 118997983: interferon alpha-2-like [K05414]
* 118997987: interferon beta-2-like [K05415]
* 118997988: interferon beta-2-like [K05415]
* 118997989: interferon beta-2-like [K05415]
* 118997990: interferon beta-2-like [K05415]
* TICAM1 (118984530): toll-like receptor adapter molecule 1 [K05842]
* CLDN7 (118974735): claudin-7 [K06087]
* CLDN8 (118975637): claudin-8 [K06087]
* CLDN17 (118975639): claudin-17 [K06087]
* CLDN19 (118977626): claudin-19 [K06087]
* CLDN1 (118982009): claudin-1 [K06087]
* CLDN16 (118982088): claudin-16 isoform X1 [K06087]
* CLDN14 (118983295): claudin-14 [K06087]
* CLDN6 (118985089): claudin-6 [K06087]
* CLDN9 (118985090): claudin-9 [K06087]
* CLDN11 (118987411): claudin-11 [K06087]
* CLDN20 (118991973): claudin-20 [K06087]
* CLDN34 (118992190): claudin-34 [K06087]
* CLDN3 (118992798): claudin-3 [K06087]
* CLDN4 (118992800): claudin-4 [K06087]
* CLDN15 (118992842): claudin-15 [K06087]
* 118992991: putative claudin-24 [K06087]
* 118993062: claudin-22-like [K06087]
* CLDN23 (118993123): claudin-23 [K06087]
* CLDN10 (118994800): claudin-10 isoform X1 [K06087]
* CLDN18 (118997535): claudin-18 isoform X1 [K06087]
* CLDN25 (119000585): putative claudin-25 [K06087]
* CLDN12 (119000961): claudin-12 [K06087]
* CLDN5 (119001859): claudin-5 [K06087]
* CLDN2 (119002037): claudin-2 [K06087]
* OCLN (118976545): occludin [K06088]
* CD81 (118988329): CD81 antigen [K06508]
* RB1 (118983966): retinoblastoma-associated protein isoform X1 [K06618]
* E2F3 (118981164): transcription factor E2F3 isoform X1 [K06620]
* CDKN1A (118998962): cyclin-dependent kinase inhibitor 1 [K06625]
* YWHAE (119003777): 14-3-3 protein epsilon isoform X1 [K06630]
* PSME3 (118978204): proteasome activator complex subunit 3 [K06698]
* IKBKB (118993207): inhibitor of nuclear factor kappa-B kinase subunit beta isoform X1 [K07209; EC 2.7.11.10]
* IKBKG (118994325): NF-kappa-B essential modulator isoform X1 [K07210]
* IKBKE (119001656): inhibitor of nuclear factor kappa-B kinase subunit epsilon [K07211; EC 2.7.11.10]
* PPARA (118989328): peroxisome proliferator-activated receptor alpha [K07294]
* KRAS (118978497): GTPase KRas isoform X1 [K07827]
* NRAS (118981977): GTPase NRas [K07828]
* RXRA (118980369): retinoic acid receptor RXR-alpha isoform X1 [K08524]
* NR1H3 (118974480): liver X receptor alpha [K08536]
* CYCS (118983604): cytochrome c [K08738]
* 118985954: cytochrome c-like [K08738]
* 119001286: cytochrome c-like [K08738]
* ARAF (118998301): serine/threonine-protein kinase A-Raf isoform X1 [K08845; EC 2.7.11.1]
* E2F2 (118977797): transcription factor E2F2 [K09389]
* IRF7 (118982245): interferon regulatory factor 7 isoform X1 [K09447]
* JAK1 (118985040): tyrosine-protein kinase JAK1 [K11217; EC 2.7.10.2]
* STAT1 (118985299): signal transducer and activator of transcription 1-alpha/beta isoform X1 [K11220]
* STAT2 (118975851): signal transducer and activator of transcription 2 [K11221]
* RIGI (118979610): antiviral innate immune response receptor RIG-I [K12646; EC 5.6.2.6]
* MAVS (118990900): mitochondrial antiviral-signaling protein [K12648]
* 118985011: C-X-C motif chemokine 10-like [K12671]
* CXCL10 (118990377): C-X-C motif chemokine 10 [K12671]
* SCARB1 (118991006): scavenger receptor class B member 1 isoform X1 [K13885]
* BAK1 (118991499): bcl-2 homologous antagonist/killer [K14021]
* 118977154: 2'-5'-oligoadenylate synthase 1-like isoform X1 [K14216; EC 2.7.7.84]
* 118991120: 2'-5'-oligoadenylate synthase 1-like [K14216; EC 2.7.7.84]
* 118991332: LOW QUALITY PROTEIN: 2'-5'-oligoadenylate synthase 3-like [K14216; EC 2.7.7.84]
* MX2 (118984842): interferon-induced GTP-binding protein Mx [K14754]
* MX1 (118984843): interferon-induced GTP-binding protein Mx [K14754]
* RSAD2 (118988739): radical S-adenosyl methionine domain-containing protein 2 [K15045]
* EIF2AK2 (119001265): interferon-induced, double-stranded RNA-activated protein kinase isoform X1 [K16195; EC 2.7.11.1]
* YWHAB (118985519): 14-3-3 protein beta\/alpha [K16197]
* YWHAZ (118988564): 14-3-3 protein zeta\/delta [K16197]
* YWHAQ (118988752): 14-3-3 protein theta [K16197]
* 118976093: 14-3-3 protein gamma-like [K16198]
* YWHAH (118991320): 14-3-3 protein eta [K16198]
* YWHAG (118992821): 14-3-3 protein gamma [K16198]
* E2F1 (118985966): transcription factor E2F1 [K17454]
